Galactose metabolism in Pyrinomonas methylaliphatogenes

Class: Carbohydrate metabolism. Proteins placed by automatic annotation (unreviewed entries).

Member: galactokinase (EC 2.7.1.6). Genes: galK (PYK22_00815, A0A0B6WXC8)
  alpha-D-galactose + ATP = alpha-D-galactose 1-phosphate + ADP + H(+) [RHEA:13553]
Member: UDP-glucose--hexose-1-phosphate uridylyltransferase (EC 2.7.7.12). Genes: PYK22_00733 (A0A0B6WU27), PYK22_00816 (A0A0B6WUT8), PYK22_00826 (A0A0B6WUU1)
  alpha-D-galactose 1-phosphate + UDP-alpha-D-glucose = alpha-D-glucose 1-phosphate + UDP-alpha-D-galactose [RHEA:13989]
Member: UDP-glucose 4-epimerase (EC 5.1.3.2). Genes: PYK22_00823 (A0A0B6WUB9)
  UDP-alpha-D-glucose = UDP-alpha-D-galactose [RHEA:22168]
